One subsystem of Path2Models BMID000000140835, a genome-scale metabolic model of Zea mays: 10 reactions and 12 genes.
The model assigns no subsystems; reactions are grouped by the KEGG pathway of their KEGG reaction, so a group may be only a fragment of its pathway. Arrows are two-way because the pipeline did not curate directions.

- H(+) + S-adenosyl-L-homocysteine + feruloyl-CoA <=> S-adenosyl-L-methionine + caffeoyl-CoA in the intracellular. S-Adenosyl-L-methionine:caffeoyl-CoA 3-O-methyltransferase (EC 2.1.1.104), encoded by 100285118 or LOC100286091 or LOC100286151. KEGG R01942.
- CoA + chlorogenate <=> caffeoyl-CoA + (-)-quinate in the intracellular. Caffeoyl-CoA:quinate O-(3,4-dihydroxycinnamoyl)transferase (EC 2.3.1.133, 2.3.1.99, 3.1.2.-), encoded by LOC100194386 or LOC100279386. KEGG R01945.
- CoA + caffeoylshikimate <=> caffeoyl-CoA + shikimate in the intracellular. 5-O-caffeoylshikimic acid:shikimate hydroxycinnamoyltransferase (EC 2.3.1.133, 3.1.2.-), encoded by LOC100194386 or LOC100279386. KEGG R07433.
- 4-coumaroyl-CoA <=> caffeoyl-CoA in the intracellular. p-coumaroyl-CoA:caffeoyl-CoA 3-hydroxylase (EC 1.14.13.-), encoded by LOC100191539 or LOC100274274. KEGG R07436.
- CoA + 4-coumaroylshikimate <=> 4-coumaroyl-CoA + shikimate in the intracellular. 4-Coumaroyl-CoA:shikimate O-(hydroxycinnamoyl)transferase (EC 2.3.1.133), encoded by LOC100194386 or LOC100279386. KEGG R02416.
- CoA + trans-5-O-(4-coumaroyl)-D-quinate <=> 4-coumaroyl-CoA + (-)-quinate in the intracellular. p-coumaroyl-CoA:quinate hydroxycinnamoyltransferase (EC 2.3.1.133), encoded by LOC100194386 or LOC100279386. KEGG R07432.
- H2O + 4-coumaroyl-CoA + NADP(+) <=> H(+) + dioxygen + NADPH + (E)-cinnamoyl-CoA(4-) in the intracellular. trans-cinnamate,NADPH:oxygen oxidoreductase (4-hydroxylating) (EC 1.14.13.11), encoded by LOC100272756 or LOC100272801 or LOC100272801 or LOC100284998. KEGG R08815.
- H(+) + trans-5-O-(4-coumaroyl)-D-quinate + dioxygen + NADPH <=> chlorogenate + H2O + NADP(+) in the intracellular. trans-5-O-(4-coumaroyl)-D-quinate,NADPH:oxygen oxidoreductase (3'-hydorxylating) (EC 1.14.13.36), encoded by LOC100191539 or LOC100274274. KEGG R04342.
- H2O + caffeoylshikimate + NADP(+) <=> H(+) + 4-coumaroylshikimate + dioxygen + NADPH in the intracellular. trans-5-O-(4-coumaroyl)-D-shikimate,NADPH:oxygen oxidoreductase (3'-hydorxylating) (EC 1.14.13.36), encoded by LOC100191539 or LOC100274274. KEGG R06582.
- piceatannol <=> trans-resveratrol in the intracellular. R04257 (EC 1.14.-.-), encoded by LOC100193602 or LOC100273592. KEGG R04257.

Genes: 100285118, LOC100286091, LOC100286151, LOC100194386, LOC100279386, LOC100191539, LOC100274274, LOC100272756, LOC100272801, LOC100284998, LOC100193602, LOC100273592

Subsystem: Stilbenoid, diarylheptanoid and gingerol biosynthesis